Organism: Noviherbaspirillum humi. Proteins placed by automatic annotation (unreviewed entries).

Sub-pathway: glycine from L-serine
Step 1 of 1: glycine hydroxymethyltransferase (EC 2.1.2.1). Genes: glyA (SAMN06265795_102203, A0A239DIU1)
  (6R)-5,10-methylene-5,6,7,8-tetrahydrofolate + glycine + H2O = (6S)-5,6,7,8-tetrahydrofolate + L-serine [RHEA:15481]

Pathway: glycine biosynthesis (amino-acid biosynthesis) in Noviherbaspirillum humi.
